A KEGG organism pathway
Organism: Enterococcus innesii (Prokaryotes > Bacteria > Bacilli > Enterococcus)
Projected from a reference pathway through KEGG orthologs, so not all of it need apply to this organism.

Reaction sequence 1
1. Pyruvate + Thiamin diphosphate => 2-(alpha-Hydroxyethyl)thiamine diphosphate. Pyruvate + Thiamin diphosphate <=> 2-(alpha-Hydroxyethyl)thiamine diphosphate + CO2 (R00014, EC 1.2.4.1). Catalysed by pyruvate dehydrogenase E1 component subunit alpha: pdhA (ENLAB_31390); pyruvate dehydrogenase E1 component subunit beta: pdhB (ENLAB_31400).
2. 2-(alpha-Hydroxyethyl)thiamine diphosphate + Enzyme N6-(lipoyl)lysine <=> [Dihydrolipoyllysine-residue acetyltransferase] S-acetyldihydrolipoyllysine + Thiamin diphosphate (R03270, EC 1.2.4.1). Catalysed by pyruvate dehydrogenase E1 component subunit alpha: pdhA; pyruvate dehydrogenase E1 component subunit beta: pdhB.
3. [Dihydrolipoyllysine-residue acetyltransferase] S-acetyldihydrolipoyllysine => Acetyl-CoA + Enzyme N6-(dihydrolipoyl)lysine. Acetyl-CoA + Enzyme N6-(dihydrolipoyl)lysine <=> CoA + [Dihydrolipoyllysine-residue acetyltransferase] S-acetyldihydrolipoyllysine (R02569, EC 2.3.1.12). Catalysed by pyruvate dehydrogenase E2 component (dihydrolipoyllysine-residue acetyltransferase): pdhC (ENLAB_31410).
- Alternative to steps 1-3: Pyruvate => Acetyl-CoA. Pyruvate + CoA + NAD+ <=> Acetyl-CoA + CO2 + NADH + H+ (R00209, EC 1.2.1.104). Catalysed by pyruvate dehydrogenase E1 component subunit alpha: pdhA; pyruvate dehydrogenase E1 component subunit beta: pdhB; dihydrolipoyl dehydrogenase: pdhD (ENLAB_31420); pyruvate dehydrogenase E2 component (dihydrolipoyllysine-residue acetyltransferase): pdhC. Alternatively: 2 Reduced ferredoxin + Acetyl-CoA + CO2 + 2 H+ <=> 2 Oxidized ferredoxin + Pyruvate + CoA (R01196, EC 1.2.7.1). Catalysed by pyruvate-ferredoxin/flavodoxin oxidoreductase: porABG (ENLAB_02540). Alternatively: Pyruvate + CoA + Oxidized flavodoxin <=> Acetyl-CoA + CO2 + Reduced flavodoxin (R10866, EC 1.2.8.1). Catalysed by pyruvate-ferredoxin/flavodoxin oxidoreductase: porABG.
4. Enzyme N6-(dihydrolipoyl)lysine <=> Enzyme N6-(lipoyl)lysine. Enzyme N6-(dihydrolipoyl)lysine + NAD+ <=> Enzyme N6-(lipoyl)lysine + NADH + H+ (R07618, EC 1.8.1.4). Catalysed by dihydrolipoyl dehydrogenase: pdhD.

Further reactions
- Dihydrolipoylprotein => Enzyme N6-(dihydrolipoyl)lysine. Dihydrolipoylprotein + Lipoyl-carrier protein E2 <=> Glycine cleavage system H + Enzyme N6-(dihydrolipoyl)lysine (R12432, EC 2.3.1.204). Catalysed by lipoyl-[GcvH]:protein N-lipoyltransferase: lplA_2 (ENLAB_09220).
- Dihydrolipoylprotein <=> Lipoylprotein. Dihydrolipoylprotein + NAD+ <=> Lipoylprotein + NADH + H+ (R03815, EC 1.8.1.4). Catalysed by dihydrolipoyl dehydrogenase: pdhD.
- (R)-Lipoate => Lipoyl-AMP. ATP + (R)-Lipoate <=> Diphosphate + Lipoyl-AMP (R07770, EC 6.3.1.20). Catalysed by lipoate---protein ligase: lplA_1 (ENLAB_03490), lplA_3 (ENLAB_30480).
- Octanoic acid => [Lipoyl-carrier protein E2]-N6-octanoyl-L-lysine. ATP + Octanoic acid + Lipoyl-carrier protein E2 <=> [Lipoyl-carrier protein E2]-N6-octanoyl-L-lysine + AMP + Diphosphate (R12429, EC 6.3.1.20). Catalysed by lipoate---protein ligase: lplA_1, lplA_3.
- (R)-Lipoate => Lipoylprotein. ATP + (R)-Lipoate + Glycine cleavage system H <=> Lipoylprotein + AMP + Diphosphate (R12433, EC 6.3.1.20). Catalysed by lipoate---protein ligase: lplA_1, lplA_3.
- Dihydrolipoate => Dihydrolipoyl-AMP. ATP + Dihydrolipoate <=> Dihydrolipoyl-AMP + Diphosphate (R12434). Catalysed by lipoate---protein ligase: lplA_1, lplA_3.
- (R)-Lipoate => Enzyme N6-(lipoyl)lysine. ATP + (R)-Lipoate + Lipoyl-carrier protein E2 <=> Enzyme N6-(lipoyl)lysine + AMP + Diphosphate (R12449, EC 6.3.1.20). Catalysed by lipoate---protein ligase: lplA_1, lplA_3.

Other genes on the map
- gcvH (ENLAB_13240): glycine cleavage system H protein [K02437]

Name of this pathway: Lipoic acid metabolism - Enterococcus innesii
KEGG pathway eie00785
Class: Metabolism > Metabolism of cofactors and vitamins

Modules complete in this genome
- Pyruvate oxidation, pyruvate => acetyl-CoA (M00307)
